L-methionine biosynthesis via salvage pathway in Pirellula staleyi DSM 6068

Class: Amino-acid biosynthesis. Proteins placed by automatic annotation (unreviewed entries).

Sub-pathway: L-methionine from S-methyl-5-thio-alpha-D-ribose 1-phosphate
Step 1 of 6: S-methyl-5-thioribose-1-phosphate isomerase (EC 5.3.1.23). Genes: mtnA (Psta_1975, D2R0Q1)
  5-(methylsulfanyl)-alpha-D-ribose 1-phosphate = 5-(methylsulfanyl)-D-ribulose 1-phosphate [RHEA:19989]
Step 2 of 6: methylthioribulose 1-phosphate dehydratase (EC 4.2.1.109). Genes: mtnB (Psta_3139, D2QWK0)
  5-(methylsulfanyl)-D-ribulose 1-phosphate = 5-methylsulfanyl-2,3-dioxopentyl phosphate + H2O [RHEA:15549]
Step 3 of 6: acireductone synthase (EC 3.1.3.77). Genes: mtnC (Psta_3141, D2QWK2)
  5-methylsulfanyl-2,3-dioxopentyl phosphate + H2O = 1,2-dihydroxy-5-(methylsulfanyl)pent-1-en-3-one + phosphate [RHEA:21700]
Step 5 of 6: acireductone dioxygenase (Fe(2+)-requiring) (EC 1.13.11.54); acireductone dioxygenase (Ni(2+)-requiring) (EC 1.13.11.53). Genes: mtnD (Psta_3140, D2QWK1)
  1,2-dihydroxy-5-(methylsulfanyl)pent-1-en-3-one + O2 = 4-methylsulfanyl-2-oxobutanoate + formate + 2 H(+) [RHEA:24504]
  1,2-dihydroxy-5-(methylsulfanyl)pent-1-en-3-one + O2 = 3-(methylsulfanyl)propanoate + CO + formate + 2 H(+) [RHEA:14161]
